A KEGG organism pathway
Organism: Eumetopias jubatus (Steller sea lion) (Eukaryotes > Animals > Mammals > Carnivora)
Derived from the reference map by orthology, which does not show that the pathway is active here.

Reaction sequence 1
1) Acetyl-CoA + Oxaloacetate <=> Citrate. Citrate + CoA <=> Acetyl-CoA + H2O + Oxaloacetate (R00351, EC 2.3.3.1). Catalysed by citrate synthase: CS (114214865).
2) Citrate <=> Isocitrate. Citrate <=> cis-Aconitate + H2O (R01325, EC 4.2.1.3). Catalysed by aconitate hydratase: ACO1 (114218168), ACO2 (114218348). Then: Isocitrate <=> cis-Aconitate + H2O (R01900, EC 4.2.1.3). Catalysed by aconitate hydratase: ACO1, ACO2. Alternatively: Citrate <=> Isocitrate (R01324, EC 4.2.1.3). Catalysed by aconitate hydratase: ACO1, ACO2.
3) Isocitrate => 2-Oxoglutarate. Isocitrate + NADP+ <=> Oxalosuccinate + NADPH + H+ (R01899, EC 1.1.1.42). Catalysed by isocitrate dehydrogenase: IDH2 (114223260), IDH1 (114215995). Then: Oxalosuccinate <=> 2-Oxoglutarate + CO2 (R00268, EC 1.1.1.42). Catalysed by isocitrate dehydrogenase: IDH2, IDH1. Alternatively: Isocitrate + NADP+ <=> 2-Oxoglutarate + CO2 + NADPH + H+ (R00267, EC 1.1.1.42). Catalysed by isocitrate dehydrogenase: IDH2, IDH1. Alternatively: Isocitrate + NAD+ <=> 2-Oxoglutarate + CO2 + NADH + H+ (R00709, EC 1.1.1.41). Catalysed by isocitrate dehydrogenase (NAD+): IDH3A (114201256), IDH3G (114201607), 114220021, IDH3B (114220675).
4) 2-Oxoglutarate + Enzyme N6-(lipoyl)lysine => [Dihydrolipoyllysine-residue succinyltransferase] S-succinyldihydrolipoyllysine. 2-Oxoglutarate + Thiamin diphosphate <=> 3-Carboxy-1-hydroxypropyl-ThPP + CO2 (R00621, EC 1.2.4.2). Catalysed by 2-oxoglutarate dehydrogenase E1 component: OGDH (114202279), OGDHL (114205382). Then: 3-Carboxy-1-hydroxypropyl-ThPP + Enzyme N6-(lipoyl)lysine <=> [Dihydrolipoyllysine-residue succinyltransferase] S-succinyldihydrolipoyllysine + Thiamin diphosphate (R03316, EC 1.2.4.2). Catalysed by 2-oxoglutarate dehydrogenase E1 component: OGDH, OGDHL. Alternatively: 2-Oxoglutarate + Enzyme N6-(lipoyl)lysine <=> [Dihydrolipoyllysine-residue succinyltransferase] S-succinyldihydrolipoyllysine + CO2 (R01700, EC 1.2.4.2). Catalysed by 2-oxoglutarate dehydrogenase E1 component: OGDH, OGDHL.
5) [Dihydrolipoyllysine-residue succinyltransferase] S-succinyldihydrolipoyllysine <=> Succinyl-CoA + Enzyme N6-(dihydrolipoyl)lysine. Succinyl-CoA + Enzyme N6-(dihydrolipoyl)lysine <=> CoA + [Dihydrolipoyllysine-residue succinyltransferase] S-succinyldihydrolipoyllysine (R02570, EC 2.3.1.61). Catalysed by 2-oxoglutarate dehydrogenase E2 component (dihydrolipoamide succinyltransferase): DLST (114201521).
6) Enzyme N6-(dihydrolipoyl)lysine <=> Enzyme N6-(lipoyl)lysine. Enzyme N6-(dihydrolipoyl)lysine + NAD+ <=> Enzyme N6-(lipoyl)lysine + NADH + H+ (R07618, EC 1.8.1.4). Catalysed by dihydrolipoyl dehydrogenase: DLD (114201700).
7) Succinyl-CoA <=> Succinate. GTP + Succinate + CoA <=> GDP + Orthophosphate + Succinyl-CoA (R00432, EC 6.2.1.4). Catalysed by succinyl-CoA synthetase alpha subunit: SUCLG1 (114223433); succinyl-CoA synthetase beta subunit: SUCLA2 (114211683), SUCLG2 (114214603). Alternatively: ITP + Succinate + CoA <=> IDP + Orthophosphate + Succinyl-CoA (R00727, EC 6.2.1.4). Catalysed by succinyl-CoA synthetase alpha subunit: SUCLG1; succinyl-CoA synthetase beta subunit: SUCLA2, SUCLG2.
8) Succinate <=> Fumarate. Quinone + Succinate <=> Hydroquinone + Fumarate (R02164, EC 1.3.5.1). Catalysed by succinate dehydrogenase (ubiquinone) flavoprotein subunit: SDHA (114198554); succinate dehydrogenase (ubiquinone) iron-sulfur subunit: SDHB (114213172); succinate dehydrogenase (ubiquinone) cytochrome b560 subunit: 114221094, SDHC (114199177); succinate dehydrogenase (ubiquinone) membrane anchor subunit: SDHD (114211322).
9) Fumarate <=> (S)-Malate. (S)-Malate <=> Fumarate + H2O (R01082, EC 4.2.1.2). Catalysed by fumarate hydratase, class II: FH (114215677).
10) (S)-Malate <=> Oxaloacetate. (S)-Malate + NAD+ <=> Oxaloacetate + NADH + H+ (R00342, EC 1.1.1.37). Catalysed by malate dehydrogenase: MDH1 (114198302); malate dehydrogenase: 114199971, 114210027, 114211982, MDH2 (114214464).

Reaction sequence 2
1) Pyruvate + Thiamin diphosphate => 2-(alpha-Hydroxyethyl)thiamine diphosphate. Pyruvate + Thiamin diphosphate <=> 2-(alpha-Hydroxyethyl)thiamine diphosphate + CO2 (R00014, EC 1.2.4.1). Catalysed by pyruvate dehydrogenase E1 component subunit alpha: PDHA2 (114220134), PDHA1 (114223582); pyruvate dehydrogenase E1 component subunit beta: PDHB (114214674).
2) 2-(alpha-Hydroxyethyl)thiamine diphosphate + Enzyme N6-(lipoyl)lysine <=> [Dihydrolipoyllysine-residue acetyltransferase] S-acetyldihydrolipoyllysine + Thiamin diphosphate (R03270, EC 1.2.4.1). Catalysed by pyruvate dehydrogenase E1 component subunit alpha: PDHA2, PDHA1; pyruvate dehydrogenase E1 component subunit beta: PDHB.
3) [Dihydrolipoyllysine-residue acetyltransferase] S-acetyldihydrolipoyllysine <=> Acetyl-CoA + Enzyme N6-(dihydrolipoyl)lysine. Acetyl-CoA + Enzyme N6-(dihydrolipoyl)lysine <=> CoA + [Dihydrolipoyllysine-residue acetyltransferase] S-acetyldihydrolipoyllysine (R02569, EC 2.3.1.12). Catalysed by pyruvate dehydrogenase E2 component (dihydrolipoyllysine-residue acetyltransferase): DLAT (114211315).
* Alternative to steps 1-3: Pyruvate => Acetyl-CoA. Pyruvate + CoA + NAD+ <=> Acetyl-CoA + CO2 + NADH + H+ (R00209, EC 1.2.1.104). Catalysed by pyruvate dehydrogenase E1 component subunit alpha: PDHA2, PDHA1; pyruvate dehydrogenase E1 component subunit beta: PDHB; dihydrolipoyl dehydrogenase: DLD; pyruvate dehydrogenase E2 component (dihydrolipoyllysine-residue acetyltransferase): DLAT.
4) Enzyme N6-(dihydrolipoyl)lysine <=> Enzyme N6-(lipoyl)lysine. Reaction R07618 (DLD), as in step 6 of reaction sequence 1.

Further reactions
* Acetyl-CoA + Oxaloacetate <=> Citrate. ATP + Citrate + CoA <=> ADP + Orthophosphate + Acetyl-CoA + Oxaloacetate (R00352, EC 2.3.3.8). Catalysed by ATP citrate (pro-S)-lyase: ACLY (114201339).
* Oxaloacetate => Phosphoenolpyruvate. GTP + Oxaloacetate <=> GDP + Phosphoenolpyruvate + CO2 (R00431, EC 4.1.1.32). Catalysed by phosphoenolpyruvate carboxykinase (GTP): PCK2 (114217895), PCK1 (114197938).
* Oxaloacetate => Phosphoenolpyruvate. ITP + Oxaloacetate <=> IDP + Phosphoenolpyruvate + CO2 (R00726, EC 4.1.1.32). Catalysed by phosphoenolpyruvate carboxykinase (GTP): PCK2, PCK1.
* Pyruvate => Oxaloacetate. ATP + Pyruvate + HCO3- <=> ADP + Orthophosphate + Oxaloacetate (R00344, EC 6.4.1.1). Catalysed by pyruvate carboxylase: PC (114220319).

Compounds on the reference map, across all species
Pyruvate; Acetyl-CoA; 2-Oxoglutarate; Oxaloacetate; Succinate; Thiamin diphosphate; Phosphoenolpyruvate; Succinyl-CoA; Fumarate; (S)-Malate; Citrate; Isocitrate; cis-Aconitate; 2-(alpha-Hydroxyethyl)thiamine diphosphate; Oxalosuccinate; 3-Carboxy-1-hydroxypropyl-ThPP; Enzyme N6-(lipoyl)lysine; Enzyme N6-(dihydrolipoyl)lysine; [Dihydrolipoyllysine-residue succinyltransferase] S-succinyldihydrolipoyllysine; [Dihydrolipoyllysine-residue acetyltransferase] S-acetyldihydrolipoyllysine

The pathway described above: Citrate cycle (TCA cycle) - Eumetopias jubatus (Steller sea lion)
KEGG pathway eju00020
Class: Metabolism > Carbohydrate metabolism

The citrate cycle (TCA cycle, Krebs cycle) is an important aerobic pathway for the final steps of the oxidation of carbohydrates and fatty acids. The cycle starts with acetyl-CoA, the activated form of acetate, derived from glycolysis and pyruvate oxidation for carbohydrates and from beta oxidation of fatty acids. The two-carbon acetyl group in acetyl-CoA is transferred to the four-carbon compound of oxaloacetate to form the six-carbon compound of citrate. In a series of reactions two carbons in citrate are oxidized to CO2 and the reaction pathway supplies NADH for use in the oxidative phosphorylation and other metabolic processes. The pathway also supplies important precursor metabolites including 2-oxoglutarate. At the end of the cycle the remaining four-carbon part is transformed back to oxaloacetate. According to the genome sequence data, many organisms seem to lack genes for the full cycle, but contain genes for specific segments.

Modules complete in this genome
* Citrate cycle, first carbon oxidation, oxaloacetate => 2-oxoglutarate (M00010)
* Citrate cycle, second carbon oxidation, 2-oxoglutarate => oxaloacetate (M00011)
* Gluconeogenesis, oxaloacetate => fructose-6P (M00003)
* Citrate cycle (TCA cycle, Krebs cycle) (M00009)
* Pyruvate oxidation, pyruvate => acetyl-CoA (M00307)

Related pathways
* Glycolysis / Gluconeogenesis; Ascorbate and aldarate metabolism; Fatty acid biosynthesis; Fatty acid elongation; Fatty acid degradation; Oxidative phosphorylation; Arginine biosynthesis; Alanine, aspartate and glutamate metabolism; Valine, leucine and isoleucine degradation; Tyrosine metabolism; D-Amino acid metabolism; Glyoxylate and dicarboxylate metabolism
